Organism: Thermodesulfobium acidiphilum. Proteins placed by automatic annotation (unreviewed entries).

Member: D-alanine--D-alanine ligase (EC 6.3.2.4). Genes: ddl (TDSAC_0635, A0A2R4W009)
  2 D-alanine + ATP = D-alanyl-D-alanine + ADP + phosphate + H(+) [RHEA:11224]
Member: UDP-N-acetylmuramate dehydrogenase (EC 1.3.1.98). Genes: murB (TDSAC_0634, A0A2R4VZM8)
  UDP-N-acetyl-alpha-D-muramate + NADP(+) = UDP-N-acetyl-3-O-(1-carboxyvinyl)-alpha-D-glucosamine + NADPH + H(+) [RHEA:12248]
Member: UDP-N-acetylmuramoyl-L-alanine--D-glutamate ligase (EC 6.3.2.9). Genes: murD (TDSAC_0630, A0A2R4VZL9)
  UDP-N-acetyl-alpha-D-muramoyl-L-alanine + D-glutamate + ATP = UDP-N-acetyl-alpha-D-muramoyl-L-alanyl-D-glutamate + ADP + phosphate + H(+) [RHEA:16429]
Member: UDP-N-acetylglucosamine 1-carboxyvinyltransferase (EC 2.5.1.7). Genes: murA (TDSAC_0568, A0A2R4VZK7)
  phosphoenolpyruvate + UDP-N-acetyl-alpha-D-glucosamine = UDP-N-acetyl-3-O-(1-carboxyvinyl)-alpha-D-glucosamine + phosphate [RHEA:18681]
Member: UDP-N-acetylmuramate--L-alanine ligase (EC 6.3.2.8). Genes: murC (TDSAC_0633, A0A2R4VZU4)
  UDP-N-acetyl-alpha-D-muramate + L-alanine + ATP = UDP-N-acetyl-alpha-D-muramoyl-L-alanine + ADP + phosphate + H(+) [RHEA:23372]
Member: UDP-N-acetylmuramoyl-L-alanyl-D-glutamate--2,6-diaminopimelate ligase (EC 6.3.2.13). Genes: murE (TDSAC_0627, A0A2R4W002)
  UDP-N-acetyl-alpha-D-muramoyl-L-alanyl-D-glutamate + meso-2,6-diaminopimelate + ATP = UDP-N-acetyl-alpha-D-muramoyl-L-alanyl-gamma-D-glutamyl-meso-2,6-diaminopimelate + ADP + phosphate + H(+) [RHEA:23676]
Member: peptidoglycan glycosyltransferase (EC 2.4.99.28). Genes: TDSAC_0687 (A0A2R4VZZ9)
  [GlcNAc-(1->4)-Mur2Ac(oyl-L-Ala-gamma-D-Glu-L-Lys-D-Ala-D-Ala)](n)-di-trans,octa-cis-undecaprenyl diphosphate + beta-D-GlcNAc-(1->4)-Mur2Ac(oyl-L-Ala-gamma-D-Glu-L-Lys-D-Ala-D-Ala)-di-trans,octa-cis-undecaprenyl diphosphate = [GlcNAc-(1->4)-Mur2Ac(oyl-L-Ala-gamma-D-Glu-L-Lys-D-Ala-D-Ala)](n+1)-di-trans,octa-cis-undecaprenyl diphosphate + di-trans,octa-cis-undecaprenyl diphosphate + H(+) [RHEA:23708]
Member: UDP-N-acetylmuramoyl-tripeptide--D-alanyl-D-alanine ligase (EC 6.3.2.10). Genes: TDSAC_0628 (A0A2R4VZM2)
  D-alanyl-D-alanine + UDP-N-acetyl-alpha-D-muramoyl-L-alanyl-gamma-D-glutamyl-meso-2,6-diaminopimelate + ATP = UDP-N-acetyl-alpha-D-muramoyl-L-alanyl-gamma-D-glutamyl-meso-2,6-diaminopimeloyl-D-alanyl-D-alanine + ADP + phosphate + H(+) [RHEA:28374]
Member: phospho-N-acetylmuramoyl-pentapeptide-transferase (EC 2.7.8.13). Genes: mraY (TDSAC_0629, A0A2R4VZS2)
  UDP-N-acetyl-alpha-D-muramoyl-L-alanyl-gamma-D-glutamyl-meso-2,6-diaminopimeloyl-D-alanyl-D-alanine + di-trans,octa-cis-undecaprenyl phosphate = di-trans,octa-cis-undecaprenyl diphospho-N-acetyl-alpha-D-muramoyl-L-alanyl-D-glutamyl-meso-2,6-diaminopimeloyl-D-alanyl-D-alanine + UMP [RHEA:28386]
Member: undecaprenyldiphospho-muramoylpentapeptide beta-N-acetylglucosaminyltransferase (EC 2.4.1.227). Genes: murG (TDSAC_0632, A0A2R4VZN6)
  di-trans,octa-cis-undecaprenyl diphospho-N-acetyl-alpha-D-muramoyl-L-alanyl-D-glutamyl-meso-2,6-diaminopimeloyl-D-alanyl-D-alanine + UDP-N-acetyl-alpha-D-glucosamine = di-trans,octa-cis-undecaprenyl diphospho-[N-acetyl-alpha-D-glucosaminyl-(1->4)]-N-acetyl-alpha-D-muramoyl-L-alanyl-D-glutamyl-meso-2,6-diaminopimeloyl-D-alanyl-D-alanine + UDP + H(+) [RHEA:31227]

Pathway: peptidoglycan biosynthesis (cell wall biogenesis) in Thermodesulfobium acidiphilum.
